Organism: Physcomitrella patens
Source: PlantRegMap
Method: promoter scan with the factor's binding motif, no further support

Genes with the motif in their promoter (406):
Act7, HFO, Pp3c10_1580, Pp3c10_16080, Pp3c10_16370, Pp3c10_16550, Pp3c10_16990, Pp3c10_18290, Pp3c10_18670, Pp3c10_19190, Pp3c10_20950, Pp3c10_21640, Pp3c10_21740, Pp3c10_23710, Pp3c10_2950, Pp3c10_5340, Pp3c10_5840, Pp3c10_7451, Pp3c10_7581, Pp3c10_7630, Pp3c10_7760, Pp3c10_8430, Pp3c10_9060, Pp3c11_17280, Pp3c11_20830,
Pp3c11_22080, Pp3c11_23480, Pp3c11_2350, Pp3c11_4770, Pp3c11_5540, Pp3c11_5670, Pp3c11_791, Pp3c12_11350, Pp3c12_11360, Pp3c12_12950, Pp3c12_16580, Pp3c12_17460, Pp3c12_17511, Pp3c12_22120, Pp3c12_23780, Pp3c12_24880, Pp3c12_330, Pp3c12_3580, Pp3c12_5033, Pp3c12_5120, Pp3c12_7620, Pp3c12_7950, Pp3c13_11410, Pp3c13_11510, Pp3c13_11550,
Pp3c13_120, Pp3c13_12649, Pp3c13_13680, Pp3c13_1440, Pp3c13_14400, Pp3c13_15489, Pp3c13_16550, Pp3c13_19430, Pp3c13_20310, Pp3c13_22330, Pp3c13_3267, Pp3c13_341, Pp3c13_8280, Pp3c14_13202, Pp3c14_13630, Pp3c14_17710, Pp3c14_180, Pp3c14_18960, Pp3c14_20830, Pp3c14_25320, Pp3c14_4712, Pp3c14_4733, Pp3c14_6190, Pp3c14_9270, Pp3c14_9849,
Pp3c15_12580, Pp3c15_17020, Pp3c15_17280, Pp3c15_19246, Pp3c15_22670, Pp3c15_23860, Pp3c15_2800, Pp3c15_3470, Pp3c15_3479, Pp3c15_3960, Pp3c15_550, Pp3c15_9530, Pp3c16_13350, Pp3c16_15634, Pp3c16_16910, Pp3c16_19640, Pp3c16_20890, Pp3c16_21651, Pp3c16_4170, Pp3c16_4900, Pp3c16_5430, Pp3c16_5720, Pp3c16_600, Pp3c16_6810, Pp3c16_7970,
Pp3c17_11810, Pp3c17_11870, Pp3c17_13190, Pp3c17_13261, Pp3c17_16620, Pp3c17_17000, Pp3c17_17260, Pp3c17_17400, Pp3c17_17659, Pp3c17_17740, Pp3c17_18610, Pp3c17_19840, Pp3c17_21430, Pp3c17_21880, Pp3c17_22110, Pp3c17_2240, Pp3c17_22910, Pp3c17_24090, Pp3c17_3230, Pp3c17_7100, Pp3c17_7170, Pp3c18_12500, Pp3c18_12780, Pp3c18_14950, Pp3c18_15790,
Pp3c18_17400, Pp3c18_19210, Pp3c18_19560, Pp3c18_21370, Pp3c18_22071, Pp3c18_22080, Pp3c18_2300, Pp3c18_2310, Pp3c18_2380, Pp3c18_2990, Pp3c18_4400, Pp3c18_6360, Pp3c18_6369, Pp3c18_6530, Pp3c18_7950, Pp3c18_8530, Pp3c18_8650, Pp3c19_10820, Pp3c19_10950, Pp3c19_12470, Pp3c19_12890, Pp3c19_14200, Pp3c19_1440, Pp3c19_16790, Pp3c19_20009,
Pp3c19_22690, Pp3c19_2500, Pp3c19_3370, Pp3c19_4420, Pp3c19_4441, Pp3c19_4620, Pp3c19_850, Pp3c1_1300, Pp3c1_1720, Pp3c1_18360, Pp3c1_18920, Pp3c1_2040, Pp3c1_21510, Pp3c1_22120, Pp3c1_22900, Pp3c1_24660, Pp3c1_25280, Pp3c1_26530, Pp3c1_30810, Pp3c1_31630, Pp3c1_32540, Pp3c1_35220, Pp3c1_5050, Pp3c1_7170, Pp3c1_7960,
Pp3c1_8440, Pp3c1_8450, Pp3c1_8463, Pp3c1_8710, Pp3c1_9700, Pp3c20_11370, Pp3c20_12850, Pp3c20_14280, Pp3c20_15954, Pp3c20_1610, Pp3c20_16210, Pp3c20_16410, Pp3c20_17650, Pp3c20_1810, Pp3c20_18660, Pp3c20_21820, Pp3c20_21833, Pp3c20_22230, Pp3c20_22510, Pp3c20_22570, Pp3c20_22850, Pp3c20_22870, Pp3c20_3020, Pp3c20_5880, Pp3c20_6200,
Pp3c20_6229, Pp3c20_6530, Pp3c20_7750, Pp3c20_9680, Pp3c21_11010, Pp3c21_11180, Pp3c21_1290, Pp3c21_13661, Pp3c21_13990, Pp3c21_16260, Pp3c21_17004, Pp3c21_200, Pp3c21_21000, Pp3c21_3760, Pp3c21_9340, Pp3c22_12100, Pp3c22_12110, Pp3c22_1240, Pp3c22_14929, Pp3c22_14940, Pp3c22_15780, Pp3c22_16380, Pp3c22_1660, Pp3c22_21110, Pp3c22_2310,
Pp3c22_5450, Pp3c23_12580, Pp3c23_13140, Pp3c23_13390, Pp3c23_13400, Pp3c23_17680, Pp3c23_21700, Pp3c23_22010, Pp3c23_270, Pp3c23_3880, Pp3c23_5150, Pp3c23_5960, Pp3c23_6090, Pp3c23_6120, Pp3c23_6210, Pp3c24_11960, Pp3c24_12520, Pp3c24_13410, Pp3c24_13910, Pp3c24_14100, Pp3c24_1500, Pp3c24_15210, Pp3c24_15220, Pp3c24_15780, Pp3c24_16180,
Pp3c24_18810, Pp3c24_19680, Pp3c24_5347, Pp3c24_6910, Pp3c25_13630, Pp3c25_13870, Pp3c25_14501, Pp3c25_14510, Pp3c25_5110, Pp3c25_560, Pp3c25_60, Pp3c25_7050, Pp3c25_8510, Pp3c25_8880, Pp3c26_10320, Pp3c26_7090, Pp3c27_130, Pp3c27_5170, Pp3c27_7370, Pp3c2_13320, Pp3c2_13330, Pp3c2_13620, Pp3c2_15249, Pp3c2_15510, Pp3c2_17540,
Pp3c2_21590, Pp3c2_27170, Pp3c2_28750, Pp3c2_29390, Pp3c2_30060, Pp3c2_30200, Pp3c2_30950, Pp3c2_32300, Pp3c2_32750, Pp3c2_4940, Pp3c2_5280, Pp3c3_1460, Pp3c3_16760, Pp3c3_17640, Pp3c3_17650, Pp3c3_18380, Pp3c3_1910, Pp3c3_23020, Pp3c3_23200, Pp3c3_27720, Pp3c3_27730, Pp3c3_29910, Pp3c3_31840, Pp3c3_33150, Pp3c3_33330,
Pp3c3_36680, Pp3c3_6840, Pp3c3_6860, Pp3c3_7980, Pp3c3_8410, Pp3c3_9210, Pp3c3_9730, Pp3c4_14280, Pp3c4_15070, Pp3c4_17670, Pp3c4_1850, Pp3c4_19940, Pp3c4_21050, Pp3c4_2263, Pp3c4_25160, Pp3c4_27660, Pp3c4_28281, Pp3c4_32180, Pp3c4_730, Pp3c4_8660, Pp3c4_900, Pp3c5_11350, Pp3c5_12290, Pp3c5_19480, Pp3c5_220,
Pp3c5_22050, Pp3c5_24050, Pp3c5_24450, Pp3c5_2750, Pp3c5_28760, Pp3c5_4470, Pp3c5_640, Pp3c5_7460, Pp3c5_770, Pp3c6_11330, Pp3c6_17010, Pp3c6_17069, Pp3c6_20170, Pp3c6_21840, Pp3c6_21850, Pp3c6_21852, Pp3c6_24180, Pp3c6_2710, Pp3c6_29040, Pp3c6_330, Pp3c6_4890, Pp3c6_4940, Pp3c6_5880, Pp3c6_7710, Pp3c6_9970,
Pp3c7_12740, Pp3c7_13040, Pp3c7_16070, Pp3c7_17090, Pp3c7_18380, Pp3c7_1930, Pp3c7_200, Pp3c7_20440, Pp3c7_22020, Pp3c7_2660, Pp3c7_3140, Pp3c7_3760, Pp3c7_4850, Pp3c7_5510, Pp3c7_7840, Pp3c7_7851, Pp3c8_1270, Pp3c8_13970, Pp3c8_14770, Pp3c8_17140, Pp3c8_19400, Pp3c8_19410, Pp3c8_21560, Pp3c8_21680, Pp3c8_21690,
Pp3c8_21897, Pp3c8_24280, Pp3c8_2680, Pp3c8_2690, Pp3c8_2710, Pp3c8_3429, Pp3c8_4430, Pp3c8_4520, Pp3c8_6580, Pp3c8_8740, Pp3c9_12500, Pp3c9_13620, Pp3c9_17410, Pp3c9_17650, Pp3c9_18540, Pp3c9_1890, Pp3c9_20230, Pp3c9_25910, Pp3c9_2657, Pp3c9_4030, Pp3c9_4710, Pp3c9_610, Pp3c9_6350, Pp3c9_6940, Pp3c9_9860,
Pp3s115_10, Pp3s30_410, Pp3s30_420, Pp3s30_880, Pp3s397_40, Pp3s70_70

Regulon: Pp3c9_15975 targets
